Amino acid metabolism > degradation > lysine > D-2-hydroxyglutarate dehydrogenase
Tarenaya hassleriana, MapMan bin assignment (PLAZA 5.0)

Identifier: 4.2.4.4
Parent bin: Amino acid metabolism > degradation > lysine

Genes assigned to this bin (1):
- THA.LOC104807474
